Tricarboxylic acid cycle in Alkalithermobacter paradoxus

Class: Carbohydrate metabolism. Proteins placed by automatic annotation (unreviewed entries).

Sub-pathway: succinate from succinyl-CoA (ligase route)
Step 1 of 1: succinate--CoA ligase (ADP-forming) (EC 6.2.1.5); succinate--CoA ligase (GDP-forming) (EC 6.2.1.4). Genes: sucC (CLOTH_06480, A0A1V4I8M6), sucD (CLOTH_06490, A0A1V4I9F4)
  succinate + ATP + CoA = succinyl-CoA + ADP + phosphate [RHEA:17661]
  GTP + succinate + CoA = succinyl-CoA + GDP + phosphate [RHEA:22120]
